Organism: Zea mays CML333
Source: MaizeGDB_E2P2_CML333 E2P2 pathway table (computationally predicted pathway/genome database)

Reaction steps:
1. 3-(glutathion-S-yl)-(3-methyl)butanol + H2O => S-(3-methylbutan-3-yl)-L-cysteinylglycine + L-glutamate (EC 3.4.19.13)
   enzyme: glutathione gamma-glutamate hydrolase, encoded by Zm00026ab080960, Zm00026ab339260
2. S-(3-methylbutan-3-yl)-L-cysteinylglycine + H2O => felinine + glycine (EC 3.4.13)
   no enzyme is linked to this step in the database
3. felinine => 3-methyl-3-sulfanylbutan-1-ol + 2-aminoprop-2-enoate
   no enzyme is linked to this step in the database
4. 2-aminoprop-2-enoate => 2-iminopropanoate (spontaneous)
5. 2-iminopropanoate + H2O => pyruvate + ammonium (EC 3.5.99.10; spontaneous)
   enzyme: 2-iminobutanoate/2-iminopropanoate deaminase, encoded by Zm00026ab326540

Genes (3): Zm00026ab080960, Zm00026ab339260, Zm00026ab326540

The pathway described above is: felinine and 3-methyl-3-sulfanylbutan-1-ol biosynthesis

Identifier: PWY-8001
Pathway class: Sulfur-Containing Secondary Compound Biosynthesis
Evidence in the reference record: computational

Summary (from the reference record of this pathway):
The domestic cat (Felis catus) performs scent marking by spraying urine onto a vertical surface. Cat urine contains a large amount of the unusual amino acid felinine, which is detectable only in small felids such as the domestic cat, the bobcat (Lynx rufus), and the lynx (Lynx lynx). Felinine is uncommon in other species, including the large felids [PMID 13093671, 8590373]. Felinine is formed from S-(3-methylbutan-3-yl)-L-cysteinylglycine by the action of cauxin, a carboxylesterase expressed only in the kidney that is secreted from the kidney-proximal straight tubular cells into the urine. Cauxin is excreted in a species-, sex-, and age-dependent manner, and its urine concentration is particularly high in male cats. The urine of normal male cats contains about 0.5–1.0 mg/ml of protein, of which cauxin comprises ~90% [PMID 17045831]. Felinine itself is odorless, but it decomposes into the volatile mercaptan 3-methyl-3-sulfanylbutan-1-ol, which has a strong characteristic sulfur odor (Miyazaki et al. 2006a). Several related compounds are also detected in cat urine, including 3-methyl-3-sulfanylbutyl formate and 3-methyl-3-(methylsulfanyl)butan-1-ol [PMID 13093671, 6380542, 17052611]. 3-methyl-3-sulfanylbutan-1-ol, which is also present in cat feces, is a major male sex recognition pheromone in cats [PMID 29637491]. 3-methyl-3-sulfanylbutan-1-ol has also been reported from several fruits. It is present in Sauvignon blanc wines and passion fruit juice [PMID 10898639]. A series of 3-methyl-2-sulfanylbutan-1-ol alkanoates, with various chain lengths, was reproted from peel extract of fruits of wild-growing Citrus trifoliata (hardy orange) [PMID 17488024].
